Dpm3
Organism: Mus musculus (translated from human by orthology)
Evidence: text mining, prediction, high-throughput screens or automatic expansion of pathway diagrams; not curated as such by hand
Identifier: Q9D1Q4
Protein name: Dolichol-phosphate mannosyltransferase subunit 3

Text-mined or predicted regulation:
Transcription factors without a cited paper, each regulates transcription of Dpm3: Ets1 [PAZAR, DoRothEA confidence D]; Gabpa, Six5 [ENCODE-proximal]; Thap11 [HOCOMOCO, ReMap, DoRothEA confidence C]